Organism: Keratinibaculum paraultunense KD-1, genome GCF_016767175.1 (Tissierellia); 9 of 11 orthologous groups of one pathway present.

- Cdd, Cytidine deaminase (COG0295; EC 3.5.4.5): JL105_RS04015 (WP_132026256.1, 129 aa)
- SsnA, Cytosine deaminase (COG0402; EC 3.5.4.1): JL105_RS01425 (WP_132025448.1, 429 aa), JL105_RS02030 (WP_132025230.1, 474 aa)
- Upp, Uracil phosphoribosyltransferase (COG0035; EC 2.4.2.9): JL105_RS08310 (WP_132028120.1, 209 aa)
- PyrR, Uracil phosphoribosyltransferase (COG2065; EC 2.4.2.9): JL105_RS05750 (WP_132027107.1, 179 aa)
- Udk, Uridine kinase (COG0572; EC 2.7.1.48): JL105_RS04535 (WP_132026041.1, 206 aa), JL105_RS07270 (WP_132026957.1, 554 aa)
- DeoA, Thymidine phosphorylase (COG0213; EC 2.4.2.4): JL105_RS04870 (WP_132026172.1, 441 aa)
- NrdA, Ribonucleotide reductase alpha subunit (COG0209; EC 1.17.4.1): JL105_RS07335 (WP_132026983.1, 710 aa)
- Tdk, Thymidine kinase (COG1435; EC 2.7.1.21): JL105_RS02605 (WP_132026395.1, 188 aa)
- URH1, Pyrimidine-specific ribonucleoside hydrolase (COG1957; EC 3.2.2.8): JL105_RS01035 (WP_211333310.1, 308 aa)
Not found in this genome: NrdB (COG0208), Udp (COG2820)

Pathway or system: Pyrimidine salvage.
